T cell receptor signaling pathway - Miniopterus natalensis (Natal long-fingered bat)
KEGG pathway mna04660
Organism: Miniopterus natalensis (Natal long-fingered bat) (Eukaryotes > Animals > Mammals > Chiroptera)
Projected from a reference pathway through KEGG orthologs, so not all of it need apply to this organism.
Class: Organismal Systems > Immune system

Activation of T lymphocytes is a key event for an efficient response of the immune system. It requires the involvement of the T-cell receptor (TCR) as well as costimulatory molecules such as CD28. Engagement of these receptors through the interaction with a foreign antigen associated with major histocompatibility complex molecules and CD28 counter-receptors B7.1/B7.2, respectively, results in a series of signaling cascades. These cascades comprise an array of protein-tyrosine kinases, phosphatases, GTP-binding proteins and adaptor proteins that regulate generic and specialised functions, leading to T-cell proliferation, cytokine production and differentiation into effector cells.

Interactions and regulation (reference wiring, genes placed by orthology)
* PTPRC activates LCK and FYN by dephosphorylation.
* FYN activates LCK and ZAP70 by phosphorylation.
* LCK activates ZAP70 by phosphorylation.
* ZAP70 binds CD247 and DLG1.
* ZAP70 activates MAPK12 group (MAPK12, MAPK11, MAPK13, MAPK14), LAT and LCP2 by phosphorylation.
* CD247 binds FYN (phosphorylation).
* DLG1 binds MAPK12 group.
* MAPK12 group indirectly activates NFATC2/NFATC1/NFATC3.
* NFATC2/NFATC1/NFATC3 induces expression of IL2, IL4, IL5, IL10, IFNG, CSF2, TNF and CDK4.
* LAT binds GRAP2.
* GRAP2 binds LCP2.
* CD4/CD8A/CD8B binds LCK.
* CD3E binds FYN (phosphorylation).
* CBLB inhibits LCK and FYN by ubiquitination.
* CBLB inhibits ZAP70 by ubiquitination.
* NCK1/NCK2 binds LCP2.
* NCK1/NCK2 activates PAK1 group (PAK1, PAK2, PAK3, PAK4, PAK5, PAK6) by phosphorylation.
* GRB2 binds LAT.
* GRB2 activates SOS2/SOS1.
* SOS2/SOS1 activates RASGRP1.
* RASGRP1 activates HRAS/KRAS/NRAS.
* HRAS/KRAS/NRAS acts indirectly on FOS/JUN.
* HRAS/KRAS/NRAS activates RAF1.
* RAF1 activates MAP2K1/MAP2K2 by phosphorylation.
* MAP2K1/MAP2K2 activates MAPK1/MAPK3 by phosphorylation.
* MAPK1/MAPK3 activates FOS/JUN by phosphorylation.
* FOS/JUN induces expression of IL2, IL4, IL5, IL10, IFNG, CSF2, TNF and CDK4.
* ITK/TEC binds LCP2.
* ITK/TEC activates VAV2 group (VAV2, VAV1, VAV3, 107537179 [VAV]) and PLCG1 by phosphorylation.
* VAV2 group binds LCP2.
* VAV2 group activates CDC42/RHOA/107540891 [CDC42].
* PLCG1 binds LCP2 and LAT.
* PLCG1 is linked to PRKCQ and RASGRP1 via Diacylglycerol.
* PLCG1 activates D-myo-Inositol 1,4,5-trisphosphate.
* PRKCQ activates MAP3K7.
* PRKCQ activates CARD11 by phosphorylation.
* MAP3K7 activates IKBKB by phosphorylation.
* IKBKB phosphorylates NFKBIB/NFKBIA/NFKBIE.
* NFKBIB/NFKBIA/NFKBIE dissociates from NFKB1/RELA.
* NFKB1/RELA induces expression of IL2, IL4, IL5, IL10, IFNG, CSF2, TNF and CDK4.
* Calcium cation activates PPP3CC group (PPP3CC, PPP3CA, PPP3CB, PPP3R1).
* PPP3CC group activates NFATC2/NFATC1/NFATC3 by dephosphorylation.
* PTPN6/PTPN11 binds PDCD1 and CTLA4.
* PTPN6/PTPN11 inhibits ZAP70, CD247 and PIK3CB group (PIK3CB, PIK3CD, PIK3CA, PIK3R3, PIK3R1, PIK3R2) by dephosphorylation.
* PDCD1 activates PPP2CA group (PPP2CA, PPP2CB, PPP2R1B, PPP2R1A, PPP2R2C, PPP2R2B, PPP2R2A, PPP2R2D, PPP2R3C, PPP2R3B, PPP2R3A, PPP2R5B, PPP2R5C, PPP2R5D, PPP2R5A, PPP2R5E).
* PPP2CA group inhibits AKT3/AKT2/AKT1 by dephosphorylation.
* AKT3/AKT2/AKT1 inhibits GSK3B by phosphorylation.
* AKT3/AKT2/AKT1 activates MAP3K8 by phosphorylation.
* MAP3K8 activates MAP3K14 by phosphorylation.
* MAP3K14 activates the complex of IKBKB + IKBKG + CHUK by phosphorylation.
* GSK3B inhibits NFATC2/NFATC1/NFATC3 by phosphorylation.
* PIK3CB group is linked to AKT3/AKT2/AKT1 via Phosphatidylinositol-3,4,5-trisphosphate.
* PIK3CB group is linked to PDPK1 (relation type not given).
* PDPK1 activates AKT3/AKT2/AKT1 by phosphorylation.
* BCL10 binds MAP3K7.
* The complex of MALT1 + BCL10 + CARD11 activates IKBKG by ubiquitination.
* MAP2K7 activates MAP3K7 and MAPK8/MAPK9/MAPK10 by phosphorylation.
* MAPK8/MAPK9/MAPK10 activates FOS/JUN by phosphorylation.
* ICOS activates CD40LG and PIK3CB group.
* CD28 activates GRB2 and PIK3CB group.

Genes
* IKBKB (107523913): inhibitor of nuclear factor kappa-B kinase subunit beta isoform X1 [K07209; EC 2.7.11.10]
* CBLB (107523964): E3 ubiquitin-protein ligase CBL-B [K22517; EC 2.3.2.27]
* PPP2R2C (107524098): protein phosphatase 2, regulatory subunit B, gamma [K04354]
* MAP3K8 (107524427): mitogen-activated protein kinase kinase kinase 8 [K04415; EC 2.7.11.25]
* PAK1 (107524443): serine/threonine-protein kinase PAK 1 [K04409; EC 2.7.11.1]
* VAV2 (107524668): guanine nucleotide exchange factor VAV2 [K05730]
* ICOS (107524793): inducible T-cell costimulator [K06713]
* CD28 (107524832): T-cell-specific surface glycoprotein CD28 [K06470]
* CTLA4 (107524834): cytotoxic T-lymphocyte protein 4 isoform X1 [K06538]
* IL5 (107525025): interleukin-5 [K05428]
* IL4 (107525027): interleukin-4 [K05430]
* CSF2 (107525060): granulocyte-macrophage colony-stimulating factor [K05427]
* KRAS (107525258): GTPase KRas [K07827]
* PPP2CA (107525394): serine/threonine-protein phosphatase 2A catalytic subunit alpha isoform [K04382; EC 3.1.3.16]
* MAP2K2 (107525695): dual specificity mitogen-activated protein kinase kinase 2 [K04369; EC 2.7.12.2]
* VAV1 (107525716): proto-oncogene vav [K05730]
* SOS2 (107525851): son of sevenless homolog 2 [K03099]
* PAK3 (107525908): serine/threonine-protein kinase PAK 3 [K05733; EC 2.7.11.1]
* PPP2R3C (107526093): serine/threonine-protein phosphatase 2A regulatory subunit B'' subunit gamma isoform X1 [K11583]
* NFKBIA (107526117): NF-kappa-B inhibitor alpha [K04734]
* PIK3R3 (107526728): phosphatidylinositol 3-kinase regulatory subunit gamma [K02649]
* NCK2 (107526881): cytoplasmic protein NCK2 [K19862]
* GSK3B (107527219): glycogen synthase kinase-3 beta isoform X1 [K03083; EC 2.7.11.26]
* IFNG (107527227): interferon gamma [K04687]
* PAK2 (107527275): serine/threonine-protein kinase PAK 2 [K04410; EC 2.7.11.1]
* DLG1 (107527282): disks large homolog 1 isoform X1 [K12076]
* NFATC3 (107527885): nuclear factor of activated T-cells, cytoplasmic 3 isoform X1 [K17333]
* MAPK8 (107527953): mitogen-activated protein kinase 8 isoform X1 [K04440; EC 2.7.11.24]
* AKT3 (107528331): RAC-gamma serine/threonine-protein kinase isoform X1 [K04456; EC 2.7.11.1]
* MAPK9 (107528432): mitogen-activated protein kinase 9 isoform X1 [K04440; EC 2.7.11.24]
* CD8A (107528628): T-cell surface glycoprotein CD8 alpha chain [K06458]
* CD8B (107528645): T-cell surface glycoprotein CD8 beta chain isoform X1 [K06459]
* MAP3K14 (107528876): mitogen-activated protein kinase kinase kinase 14 [K04466; EC 2.7.11.25]
* CD247 (107529052): T-cell surface glycoprotein CD3 zeta chain [K06453]
* PIK3R1 (107529317): phosphatidylinositol 3-kinase regulatory subunit alpha isoform X1 [K02649]
* RHOA (107529450): transforming protein RhoA [K04513]
* PPP2R2B (107529477): serine/threonine-protein phosphatase 2A 55 kDa regulatory subunit B beta isoform isoform X1 [K04354]
* PTPN11 (107529574): tyrosine-protein phosphatase non-receptor type 11 [K07293; EC 3.1.3.48]
* IL2 (107529760): interleukin-2 [K05429]
* PPP2R2A (107529884): serine/threonine-protein phosphatase 2A 55 kDa regulatory subunit B alpha isoform isoform X1 [K04354]
* MAP2K7 (107529906): dual specificity mitogen-activated protein kinase kinase 7 isoform X1 [K04431; EC 2.7.12.2]
* PDCD1 (107530026): programmed cell death protein 1 [K06744]
* PPP2R2D (107530370): serine/threonine-protein phosphatase 2A 55 kDa regulatory subunit B delta isoform isoform X1 [K04354]
* MAPK1 (107530451): mitogen-activated protein kinase 1 [K04371; EC 2.7.11.24]
* CD3G (107530779): T-cell surface glycoprotein CD3 gamma chain [K06452]
* CD3E (107530780): T-cell surface glycoprotein CD3 epsilon chain [K06451]
* CD3D (107530792): T-cell surface glycoprotein CD3 delta chain [K06450]
* GRAP2 (107531243): GRB2-related adapter protein 2 [K07366]
* PPP2R1B (107531299): serine/threonine-protein phosphatase 2A 65 kDa regulatory subunit A beta isoform [K03456]
* NFKBIB (107532199): NF-kappa-B inhibitor beta isoform X1 [K02581]
* PIK3CB (107532628): phosphatidylinositol 4,5-bisphosphate 3-kinase catalytic subunit beta isoform isoform X1 [K00922; EC 2.7.1.153]
* TEC (107533349): tyrosine-protein kinase Tec [K07364; EC 2.7.10.2]
* PDPK1 (107533364): 3-phosphoinositide-dependent protein kinase 1 [K06276; EC 2.7.11.1]
* MAP3K7 (107533446): mitogen-activated protein kinase kinase kinase 7 isoform X1 [K04427; EC 2.7.11.25]
* RELA (107533544): transcription factor p65 [K04735]
* PPP2R5B (107533585): serine/threonine-protein phosphatase 2A 56 kDa regulatory subunit beta isoform isoform X1 [K11584]
* MAP2K1 (107533801): dual specificity mitogen-activated protein kinase kinase 1 [K04368; EC 2.7.12.2]
* FOS (107533821): LOW QUALITY PROTEIN: proto-oncogene c-Fos [K04379]
* PPP2CB (107534103): serine/threonine-protein phosphatase 2A catalytic subunit beta isoform [K04382; EC 3.1.3.16]
* AKT2 (107534199): RAC-beta serine/threonine-protein kinase isoform X1 [K04456; EC 2.7.11.1]
* ITK (107534429): tyrosine-protein kinase ITK/TSK [K07363; EC 2.7.10.2]
* RAF1 (107534729): RAF proto-oncogene serine/threonine-protein kinase [K04366; EC 2.7.11.1]
* PIK3R2 (107535325): phosphatidylinositol 3-kinase regulatory subunit beta [K02649]
* MAPK12 (107536041): mitogen-activated protein kinase 12 [K04441; EC 2.7.11.24]
* MAPK11 (107536051): mitogen-activated protein kinase 11 [K04441; EC 2.7.11.24]
* PPP3CC (107536108): serine/threonine-protein phosphatase 2B catalytic subunit gamma isoform isoform X1 [K04348; EC 3.1.3.16]
* PAK5 (107536364): serine/threonine-protein kinase PAK 7 [K05736; EC 2.7.11.1]
* PPP2R5C (107536493): serine/threonine-protein phosphatase 2A 56 kDa regulatory subunit gamma isoform isoform X1 [K11584]
* GRB2 (107536618): growth factor receptor-bound protein 2 isoform X1 [K04364]
* NFKBIE (107536848): NF-kappa-B inhibitor epsilon isoform X1 [K05872]
* PPP2R5D (107536901): serine/threonine-protein phosphatase 2A 56 kDa regulatory subunit delta isoform [K11584]
* JUN (107536966): transcription factor AP-1 [K04448]
* MAPK10 (107537133): mitogen-activated protein kinase 10 isoform X1 [K04440; EC 2.7.11.24]
* 107537179: guanine nucleotide exchange factor VAV [K05730]
* LCP2 (107537864): lymphocyte cytosolic protein 2 [K07361]
* NFATC2 (107538236): nuclear factor of activated T-cells, cytoplasmic 2 isoform X1 [K17332]
* CDC42 (107538414): cell division control protein 42 homolog isoform X1 [K04393]
* PIK3CD (107538463): phosphatidylinositol 4,5-bisphosphate 3-kinase catalytic subunit delta isoform [K00922; EC 2.7.1.153]
* TNF (107538974): tumor necrosis factor [K03156]
* IL10 (107539442): interleukin-10 [K05443]
* CD40LG (107539933): CD40 ligand [K03161]
* PTPRC (107540236): receptor-type tyrosine-protein phosphatase C [K06478; EC 3.1.3.48]
* PPP2R1A (107540441): serine/threonine-protein phosphatase 2A 65 kDa regulatory subunit A alpha isoform [K03456]
* FYN (107540684): tyrosine-protein kinase Fyn isoform X1 [K05703; EC 2.7.10.2]
* 107540891: cell division control protein 42 homolog [K04393]
* LAT (107541020): LOW QUALITY PROTEIN: linker for activation of T-cells family member 1 [K07362]
* PIK3CA (107541106): phosphatidylinositol 4,5-bisphosphate 3-kinase catalytic subunit alpha isoform [K00922; EC 2.7.1.153]
* CARD11 (107541160): caspase recruitment domain-containing protein 11 [K07367]
* VAV3 (107541170): guanine nucleotide exchange factor VAV3 [K05730]
* MAPK3 (107541504): LOW QUALITY PROTEIN: mitogen-activated protein kinase 3 [K04371; EC 2.7.11.24]
* NFATC1 (107541561): nuclear factor of activated T-cells, cytoplasmic 1 [K04446]
* SOS1 (107541780): son of sevenless homolog 1 isoform X1 [K03099]
* PPP2R5A (107542012): serine/threonine-protein phosphatase 2A 56 kDa regulatory subunit alpha isoform [K11584]
* PLCG1 (107542131): 1-phosphatidylinositol 4,5-bisphosphate phosphodiesterase gamma-1 [K01116; EC 3.1.4.11]
* HRAS (107542351): GTPase HRas isoform X1 [K02833]
* AKT1 (107542383): RAC-alpha serine/threonine-protein kinase [K04456; EC 2.7.11.1]
* LCK (107542423): tyrosine-protein kinase Lck [K05856; EC 2.7.10.2]
* PRKCQ (107542460): protein kinase C theta type [K18052; EC 2.7.11.13]
* CHUK (107542599): inhibitor of nuclear factor kappa-B kinase subunit alpha isoform X1 [K04467; EC 2.7.11.10]
* RASGRP1 (107542952): RAS guanyl-releasing protein 1 [K04350]
* PAK6 (107543032): serine/threonine-protein kinase PAK 6 [K05735; EC 2.7.11.1]
* BCL10 (107543203): B-cell lymphoma/leukemia 10 isoform X1 [K07368]
* ZAP70 (107543924): tyrosine-protein kinase ZAP-70 [K07360; EC 2.7.10.2]
* CD4 (107544013): T-cell surface glycoprotein CD4 [K06454]
* PTPN6 (107544062): tyrosine-protein phosphatase non-receptor type 6 isoform X1 [K05697; EC 3.1.3.48]
* IKBKG (107544156): NF-kappa-B essential modulator [K07210]
* PAK4 (107544471): serine/threonine-protein kinase PAK 4 [K05734; EC 2.7.11.1]
* PPP2R3B (107545227): serine/threonine-protein phosphatase 2A regulatory subunit B'' subunit beta [K11583]
* NRAS (107545303): GTPase NRas [K07828]
* MALT1 (107545444): mucosa-associated lymphoid tissue lymphoma translocation protein 1 isoform X1 [K07369; EC 3.4.22.-]
* PPP3CA (107545505): serine/threonine-protein phosphatase 2B catalytic subunit alpha isoform isoform X1 [K04348; EC 3.1.3.16]
* NFKB1 (107545508): nuclear factor NF-kappa-B p105 subunit isoform X1 [K02580]
* MAPK13 (107545565): mitogen-activated protein kinase 13 [K04441; EC 2.7.11.24]
* MAPK14 (107545613): mitogen-activated protein kinase 14 isoform X1 [K04441; EC 2.7.11.24]
* PPP2R5E (107545671): serine/threonine-protein phosphatase 2A 56 kDa regulatory subunit epsilon isoform [K11584]
* PPP3CB (107545813): serine/threonine-protein phosphatase 2B catalytic subunit beta isoform isoform X1 [K04348; EC 3.1.3.16]
* PPP3R1 (107545969): calcineurin subunit B type 1 [K06268]
* PPP2R3A (107546091): serine/threonine-protein phosphatase 2A regulatory subunit B'' subunit alpha isoform X1 [K11583]
* NCK1 (107546111): cytoplasmic protein NCK1 [K07365]
* CDK4 (107546223): cyclin-dependent kinase 4 [K02089; EC 2.7.11.22]

Compounds on the reference map, across all species
Calcium cation; Diacylglycerol; D-myo-Inositol 1,4,5-trisphosphate; Phosphatidylinositol-3,4,5-trisphosphate

Related pathways
* MAPK signaling pathway; Calcium signaling pathway; NF-kappa B signaling pathway; Ubiquitin mediated proteolysis; PI3K-Akt signaling pathway; Cell adhesion molecule (CAM) interaction; Regulation of actin cytoskeleton
